FMN biosynthesis in Rhizocola hellebori

Class: Cofactor biosynthesis. Proteins placed by automatic annotation (unreviewed entries).

Sub-pathway: FMN from riboflavin (ATP route)
Step 1 of 1: riboflavin kinase (EC 2.7.1.26); FAD synthase (EC 2.7.7.2). Genes: ribF (Rhe02_40570, A0A8J3QAE9)
  riboflavin + ATP = FMN + ADP + H(+) [RHEA:14357]
  FMN + ATP + H(+) = FAD + diphosphate [RHEA:17237]
